Target: Thsd7a
Organism: Mus musculus (translated from human by orthology)
Identifier: E9PWD2

Regulation collected from pathway and interaction resources:
- Ntm (Neurotrimin) acts on Thsd7a [Cellinker; PMID 32589946]
- Foxp3 (Forkhead box protein P3) regulates transcription of Thsd7a [HTRIdb; PMID 20554955]